Glutathione biosynthesis in Stenotrophomonas chelatiphaga

Class: Sulfur metabolism. Proteins placed by automatic annotation (unreviewed entries).

Sub-pathway: glutathione from L-cysteine and L-glutamate
Step 2 of 2: glutathione synthase (EC 6.3.2.3). Genes: gshB (ABB28_08345, A0A0R0CXR4)
  gamma-L-glutamyl-L-cysteine + glycine + ATP = glutathione + ADP + phosphate + H(+) [RHEA:13557]
